Vesicle trafficking > target membrane tethering > Golgi membrane tethering factors > GC6-type golgin
Galdieria sulphuraria, MapMan bin assignment (Mercator4 X4, Ensembl Plants 39)

Identifier: 22.7.8.7
Parent bin: Vesicle trafficking > target membrane tethering > Golgi membrane tethering factors

Genes assigned to this bin (1):
- Gasu_06800 (uncharacterized protein)
